FMN biosynthesis in Flammeovirga aprica JL-4

Class: Cofactor biosynthesis. Proteins placed by automatic annotation (unreviewed entries).

Sub-pathway: FMN from riboflavin (ATP route)
Step 1 of 1: riboflavin kinase (EC 2.7.1.26); FAD synthase (EC 2.7.7.2). Genes: HHU12_19600 (A0A7X9RWW6)
  riboflavin + ATP = FMN + ADP + H(+) [RHEA:14357]
  FMN + ATP + H(+) = FAD + diphosphate [RHEA:17237]
